CTP biosynthesis via de novo pathway in Solidesulfovibrio aerotolerans

Class: Pyrimidine metabolism. Proteins placed by automatic annotation (unreviewed entries).

Sub-pathway: UDP from UMP (UMPK route)
Step 1 of 1: UMP kinase (EC 2.7.4.22). Genes: pyrH (GTA51_09645, A0A7C9MIR7)
  UMP + ATP = UDP + ADP [RHEA:24400]

Sub-pathway: CTP from UDP
Step 2 of 2: CTP synthase (glutamine hydrolyzing) (EC 6.3.4.2). Genes: pyrG (GTA51_05335, A0A7C9MZR5)
  UTP + L-glutamine + ATP + H2O = CTP + L-glutamate + ADP + phosphate + 2 H(+) [RHEA:26426]
  L-glutamine + H2O = L-glutamate + NH4(+) [RHEA:15889]
  UTP + NH4(+) + ATP = CTP + ADP + phosphate + 2 H(+) [RHEA:16597]
